Bile acid biosynthesis in Trichechus manatus latirostris

Class: Lipid metabolism. Proteins placed by automatic annotation (unreviewed entries).

Member: cholesterol 7alpha-monooxygenase (EC 1.14.14.23). Genes: LOC101350541 (A0A2Y9DE01)
  cholesterol + reduced [NADPH--hemoprotein reductase] + O2 = 7alpha-hydroxycholesterol + oxidized [NADPH--hemoprotein reductase] + H2O + H(+) [RHEA:21812]
